Carbohydrate-active enzymes of one genome, by CAZy family (locus or protein name [GenBank protein]).
Glycoside Hydrolases (GH) in 31 proteins; GlycosylTransferases (GT) in 43 proteins; Carbohydrate Esterases (CE) in 13 proteins; Carbohydrate-Binding Modules (CBM) in 6 proteins

GH3 (2): MTBK_02490 [AIB46795.1]; MTBK_01960 [AIB46743.1]
GH5 (1): MTBK_32600 [AIB49804.1]
GH6 (1): MTBK_00640 [AIB46611.1]
GH12 (1): MTBK_11450 (fragment) [AIB47691.1]
GH13 (4): MTBK_13960 [AIB47942.1]; MTBK_26170 [AIB49161.1]; MTBK_01320 [AIB46679.1]; MTBK_16450 [AIB48191.1]
GH15 (1): MTBK_25360 [AIB49080.1]
GH16 (1): MTBK_03250 [AIB46871.1]
GH38 (1): MTBK_06710 (fragment) [AIB47217.1]
GH57 (1): MTBK_31930 [AIB49737.1]
GH65 (2): MTBK_21050 [AIB48650.1]; MTBK_35940 [AIB50138.1]
GH76 (1): MTBK_03750 [AIB46921.1]
GH77 (1): MTBK_18550 [AIB48401.1]
GH92 (1): MTBK_06020 [AIB47148.1]
GH183 (2): MTBK_18300 [AIB48376.1]; MTBK_39200 [AIB50463.1]
GHnc (8): MTBK_25200 [AIB49064.1]; MTBK_09020 [AIB47448.1]; MTBK_19610 [AIB48507.1]; MTBK_12960 [AIB47842.1]; MTBK_10660 [AIB47612.1]; MTBK_25940 [AIB49138.1]; MTBK_41220 [AIB50665.1]; MTBK_26720 [AIB49216.1]
GT1 (5): MTBK_31140 [AIB49658.1]; MTBK_31180 [AIB49662.1]; MTBK_16060 [AIB48152.1]; MTBK_16040 [AIB48150.1]; MTBK_28910 [AIB49435.1]
GT2 (15): MTBK_39980 [AIB50541.1]; MTBK_40240 [AIB50567.1]; MTBK_16000 [AIB48146.1]; MTBK_31120 [AIB49656.1]; MTBK_15980 [AIB48144.1]; MTBK_21610 [AIB48706.1]; MTBK_15960 [AIB48142.1]; MTBK_40020 [AIB50545.1]; MTBK_07230 [AIB47269.1]; MTBK_15780 [AIB48124.1]; MTBK_15940 [AIB48140.1]; MTBK_34490 [AIB49993.1]; MTBK_38360 [AIB50380.1]; MTBK_05560 (fragment) [AIB47102.1]; MTBK_16050 (fragment) [AIB48151.1]
GT4 (7): MTBK_04970 [AIB47043.1]; MTBK_31940 [AIB49738.1]; MTBK_02360 [AIB46782.1]; MTBK_12770 [AIB47823.1]; MTBK_22990 [AIB48843.1]; MTBK_27590 [AIB49303.1]; MTBK_05740 [AIB47120.1]
GT20 (1): MTBK_36870 [AIB50231.1]
GT28 (1): MTBK_22670 [AIB48811.1]
GT35 (1): MTBK_13970 [AIB47943.1]
GT39 (1): MTBK_10450 [AIB47591.1]
GT51 (1): MTBK_38930 [AIB50436.1]
GT53 (3): MTBK_40090 [AIB50552.1]; MTBK_40100 [AIB50553.1]; MTBK_40110 [AIB50554.1]
GT81 (1): MTBK_12730 [AIB47819.1]
GT83 (1): MTBK_17030 [AIB48249.1]
GT85 (1): MTBK_40080 [AIB50551.1]
GT87 (2): MTBK_22920 [AIB48836.1]; MTBK_12230 [AIB47769.1]
GT89 (1): MTBK_40210 [AIB50564.1]
GT119 (2): MTBK_22680 [AIB48812.1]; MTBK_00200 [AIB46567.1]
CE1 (4): MTBK_01350 [AIB46682.1]; MTBK_40200 [AIB50563.1]; MTBK_19630 [AIB48509.1]; MTBK_40190 [AIB50562.1]
CE4 (1): MTBK_11530 [AIB47699.1]
CE5 (5): MTBK_36510 [AIB50195.1]; MTBK_24120 [AIB48956.1]; MTBK_36520 [AIB50196.1]; MTBK_39380 (fragment) [AIB50481.1]; MTBK_20790 [AIB48624.1]
CE9 (1): MTBK_35200 [AIB50064.1]
CE14 (2): MTBK_12350 [AIB47781.1]; MTBK_11340 [AIB47680.1]
CBM2 (1): MTBK_20830 [AIB48628.1]
CBM13 (1): MTBK_14900 [AIB48036.1]
CBM48+GH13 (3): MTBK_13950 [AIB47941.1]; MTBK_16440 [AIB48190.1]; MTBK_16460 [AIB48192.1]
CBM50+CBM50+CBM50 (1): MTBK_13540 [AIB47900.1]

Name of this entry: Mycobacterium tuberculosis K.